# Bradi1g23460 targets

Organism: Brachypodium distachyon
Source: PlantRegMap
Method: promoter motif matches that lie in conserved elements or pass the FunTFBS conservation filter

Targets with a functional binding site (FunTFBS) (14):
Bradi1g18160, Bradi1g27100, Bradi2g01827, Bradi2g42825, Bradi2g44035, Bradi3g07510, Bradi3g09050, Bradi3g33023, Bradi3g50377, Bradi3g55006, Bradi4g41597, Bradi4g44222, Bradi5g03670, Bradi5g09783

Targets with a motif in a conserved element (51):
Bradi3g37180 Bradi4g03680 Bradi3g13307 Bradi4g01470 Bradi2g19620 Bradi5g05663 Bradi1g77650 Bradi1g69145 Bradi3g14080 Bradi5g17370 Bradi2g10870 Bradi1g55496 Bradi5g05668 Bradi2g57235 Bradi3g56543 Bradi4g00840 Bradi3g07031 Bradi1g26406 Bradi5g23717 Bradi2g13089 Bradi5g04120 Bradi5g18241 Bradi2g42870 Bradi4g34667 Bradi2g01795
Bradi2g24737 Bradi1g61015 Bradi5g15785 Bradi2g15565 Bradi1g28571 Bradi1g55535 Bradi1g63300 Bradi4g32190 Bradi1g34150 Bradi2g42285 Bradi3g17165 Bradi1g18830 Bradi1g19250 Bradi4g02065 Bradi3g27288 Bradi1g39204 Bradi1g49145 Bradi1g41797 Bradi2g49700 Bradi3g27277 Bradi5g15120 Bradi1g08301 Bradi3g41389 Bradi1g65085 Bradi3g27291
Bradi1g11510
